# Protein homeostasis > proteolysis > metallopeptidase activities > FtsH endopeptidase activities > FtsH mitochondrial protease complexes > i-AAA protease activities > ATP-dependent metalloprotease (FtsH4/11)

Organism: Solanum lycopersicum
Source: MapMan bin assignment (MapMan store resource 539)

Genes assigned to this bin (3):
- LOC101257288 (ATP-dependent zinc metalloprotease FTSH 4, mitochondrial)
- LOC101252055 (ATP-dependent zinc metalloprotease FTSH 11, chloroplastic/mitochondrial)
- LOC543882 (putative FtsH protease)

Identifier: 19.4.5.8.1.1.1
Parent bin: Protein homeostasis > proteolysis > metallopeptidase activities > FtsH endopeptidase activities > FtsH mitochondrial protease complexes > i-AAA protease activities
